A KEGG organism pathway
Organism: Dyadobacter fanqingshengii (Prokaryotes > Bacteria > Bacteroidota > Dyadobacter)
Derived from the reference map by orthology, which does not show that the pathway is active here.

## Reactions
L-Glutamate => L-Glutamyl 5-phosphate. ATP + L-Glutamate <=> ADP + L-Glutamyl 5-phosphate (R00239, EC 2.7.2.11). Catalysed by glutamate 5-kinase: proB (NFI81_16180).
L-Glutamyl 5-phosphate => L-Glutamate 5-semialdehyde. L-Glutamate 5-semialdehyde + Orthophosphate + NADP+ <=> L-Glutamyl 5-phosphate + NADPH + H+ (R03313, EC 1.2.1.41). Catalysed by glutamate-5-semialdehyde dehydrogenase: NFI81_16175.

The pathway described above: Carbapenem biosynthesis - Dyadobacter fanqingshengii
KEGG pathway dfq00332
Class: Metabolism > Biosynthesis of other secondary metabolites

Carbapenems are broad-spectrum beta-lactam antibiotics, which are often considered as the antibiotics of last resort. A naturally occurring carbapenem, thienamycin, was first discovered in Streptomyces cattleya. This diagram shows how a simple carbapenem, carbapenem-3-carboxylate, is synthesized from malonyl-CoA and pyrroline-5-carboxylate. For structurally complex carbapenems, such as thienamycin, olivanic acid, epi-thienamycin and carbapenems of the OA-6129 group, uncertainty remains about the mechanism and timing for the inversion of the C-5 carbapenam bridgehead, the desaturation of the C-2/C-3 bond and the attachment of the C-2 and C-6 side chains.
